Organism: Roseinatronobacter bogoriensis subsp. barguzinensis. Proteins placed by automatic annotation (unreviewed entries).

Sub-pathway: phosphatidylglycerol from CDP-diacylglycerol
Step 2 of 2: phosphatidylglycerophosphatase (EC 3.1.3.27). Genes: BG454_13525 (A0A2K8KEQ5)
  a 1,2-diacyl-sn-glycero-3-phospho-(1'-sn-glycero-3'-phosphate) + H2O = a 1,2-diacyl-sn-glycero-3-phospho-(1'-sn-glycerol) + phosphate [RHEA:33751]

Pathway: phosphatidylglycerol biosynthesis (phospholipid metabolism) in Roseinatronobacter bogoriensis subsp. barguzinensis.
